One subsystem of EMBL GEMs Bacillus vireti DSM 15602, a genome-scale metabolic model of Bacillus vireti DSM 15602: 4 reactions and 3 genes.
The model file names no subsystems; reactions are grouped by the subsystem or pathway that their identifiers have in BiGG, VMH, KEGG or MetaCyc, so a group may be only a fragment of its pathway.

1. FmnRD dependent monooxygenase  methanesulfonate
   Methanesulfonate + O2 + Flavin mononucleotide reduced => Formaldehyde + FMN + H+ + H2O + Sulfite  (cytosol)
   Genes: WP_024029913.1

2. Sulfite reductase  NADPH2, EC 1.8.1.2
   4 H+ + 3 NADPH + Sulfite => 3 H2O + Hydrogen sulfide + 3 NADP+  (cytosol)
   Genes: WP_024026613.1 or WP_024026614.1

3. FMN dependent monooxygenase  hexanesulfonate
   O2 + Flavin mononucleotide reduced + Hexanesulfonate => FMN + H+ + H2O + Sulfite + Hexanal  (cytosol)
   Genes: WP_024029913.1

4. FMN dependent monooxygenase  taurine
   O2 + Taurine + Flavin mononucleotide reduced => FMN + H+ + H2O + Sulfite + Aminoacetaldehyde  (cytosol)
   Genes: WP_024029913.1

Genes: WP_024029913.1, WP_024026613.1, WP_024026614.1

Subsystem: Phosphate and sulfur